L-isoleucine biosynthesis in Streptomyces variegatus

Class: Amino-acid biosynthesis. Proteins placed by automatic annotation (unreviewed entries).

Sub-pathway: 2-oxobutanoate from pyruvate
Step 1 of 3: (R)-citramalate synthase (EC 2.3.3.21). Genes: UK15_31110 (A0A0M2GEA9)
  pyruvate + acetyl-CoA + H2O = (3R)-citramalate + CoA + H(+) [RHEA:19045]

Sub-pathway: L-isoleucine from 2-oxobutanoate
Step 1 of 4: acetolactate synthase (EC 2.2.1.6). Genes: UK15_31220 (A0A0M2GEC1), UK15_31225 (A0A0M2GJV6)
  2 pyruvate + H(+) = (2S)-2-acetolactate + CO2 [RHEA:25249]
Step 2 of 4: ketol-acid reductoisomerase (NADP(+)) (EC 1.1.1.86); ketol-acid reductoisomerase [NAD(P)(+)] (EC 1.1.1.383). Genes: ilvC (UK15_31215, A0A0M2GDR5)
  (2R)-2,3-dihydroxy-3-methylbutanoate + NADP(+) = (2S)-2-acetolactate + NADPH + H(+) [RHEA:22068]
  (2R,3R)-2,3-dihydroxy-3-methylpentanoate + NADP(+) = (S)-2-ethyl-2-hydroxy-3-oxobutanoate + NADPH + H(+) [RHEA:13493]
Step 3 of 4: dihydroxy-acid dehydratase (EC 4.2.1.9). Genes: ilvD (UK15_23400, A0A0M2GGE2)
  (2R,3R)-2,3-dihydroxy-3-methylpentanoate = (S)-3-methyl-2-oxopentanoate + H2O [RHEA:27694]
  (2R)-2,3-dihydroxy-3-methylbutanoate = 3-methyl-2-oxobutanoate + H2O [RHEA:24809]
Step 4 of 4: branched-chain-amino-acid transaminase (EC 2.6.1.42). Genes: UK15_31140 (A0A0M2GJU6), UK15_00410 (A0A0M2GYL6)
  L-isoleucine + 2-oxoglutarate = (S)-3-methyl-2-oxopentanoate + L-glutamate [RHEA:24801]
  L-leucine + 2-oxoglutarate = 4-methyl-2-oxopentanoate + L-glutamate [RHEA:18321]
  L-valine + 2-oxoglutarate = 3-methyl-2-oxobutanoate + L-glutamate [RHEA:24813]
